Purine and Pyrimidine Biosynthesis in Ochrovirga pacifica S85
Subsystem of EMBL GEMs Ochrovirga pacifica S85, a genome-scale metabolic model of Ochrovirga pacifica S85. It holds 24 reactions and 21 genes.
The model file names no subsystems; reactions are grouped by the subsystem or pathway that their identifiers have in BiGG, VMH, KEGG or MetaCyc, so a group may be only a fragment of its pathway.

1. Aspartate carbamoyltransferase, EC 2.1.3.2
   L-Aspartate + Carbamoyl phosphate -> N-Carbamoyl-L-aspartate + H+ + Phosphate  (cytosol)
   Genes: WP_010135355.1

2. Dihydroorotase, EC 3.5.2.3
   (S)-Dihydroorotate + H2O <-> N-Carbamoyl-L-aspartate + H+  (cytosol)
   Genes: WP_010134967.1 or WP_033194569.1

3. CTP synthase (glutamine), EC 6.3.4.2
   ATP + L-Glutamine + H2O + UTP -> ADP + CTP + L-Glutamate + 2 H+ + Phosphate  (cytosol)
   Genes: WP_010135789.1

4. Dihydoorotic acid dehydrogenase (quinone8)
   (S)-Dihydroorotate + Ubiquinone-8 -> Orotate + Ubiquinol-8  (cytosol)
   Genes: WP_010136014.1

5. Orotate phosphoribosyltransferase, EC 2.4.2.10
   Orotidine 5'-phosphate + Diphosphate <-> Orotate + 5-Phospho-alpha-D-ribose 1-diphosphate  (cytosol)
   Genes: WP_010134090.1

6. Glutamine phosphoribosyldiphosphate amidotransferase, EC 2.4.2.14
   L-Glutamine + H2O + 5-Phospho-alpha-D-ribose 1-diphosphate -> L-Glutamate + Diphosphate + 5-Phospho-beta-D-ribosylamine  (cytosol)
   Genes: WP_010134604.1

7. Phosphoribosylglycinamide synthase, EC 6.3.4.13
   ATP + Glycine + 5-Phospho-beta-D-ribosylamine <-> ADP + N1-(5-Phospho-D-ribosyl)glycinamide + H+ + Phosphate  (cytosol)
   Genes: WP_010136079.1

8. Phosphoribosylglycinamide formyltransferase, EC 2.1.2.2
   10-Formyltetrahydrofolate + N1-(5-Phospho-D-ribosyl)glycinamide <-> N2-Formyl-N1-(5-phospho-D-ribosyl)glycinamide + H+ + 5,6,7,8-Tetrahydrofolate  (cytosol)
   Genes: WP_010136105.1

9. Phosphoribosylformylglycinamidine synthase, EC 6.3.5.3
   ATP + N2-Formyl-N1-(5-phospho-D-ribosyl)glycinamide + L-Glutamine + H2O -> ADP + 2-(Formamido)-N1-(5-phospho-D-ribosyl)acetamidine + L-Glutamate + H+ + Phosphate  (cytosol)
   Genes: WP_010133886.1

10. Phosphoribosylaminoimidazole synthase, EC 6.3.3.1
   ATP + 2-(Formamido)-N1-(5-phospho-D-ribosyl)acetamidine -> ADP + 5-amino-1-(5-phospho-D-ribosyl)imidazole + 2 H+ + Phosphate  (cytosol)
   Genes: WP_010136079.1 or WP_010136479.1

11. Phosphoribosylaminoimidazolecarboxamide formyltransferase, EC 2.1.2.3
   10-Formyltetrahydrofolate + 5-Amino-1-(5-Phospho-D-ribosyl)imidazole-4-carboxamide <-> 5-Formamido-1-(5-phospho-D-ribosyl)imidazole-4-carboxamide + 5,6,7,8-Tetrahydrofolate  (cytosol)
   Genes: WP_010137104.1

12. IMP cyclohydrolase, EC 3.5.4.10
   H2O + IMP <-> 5-Formamido-1-(5-phospho-D-ribosyl)imidazole-4-carboxamide  (cytosol)
   Genes: WP_010137104.1

13. Dihydroorotic acid (menaquinone-8)
   (S)-Dihydroorotate + Menaquinone 8 -> Menaquinol 8 + Orotate  (cytosol)
   Genes: WP_010136014.1

14. Dihydoorotic acid dehydrogenase  irreversible, EC 1.3.99.11
   (S)-Dihydroorotate + O2 -> Hydrogen peroxide + Orotate  (cytosol)
   Genes: WP_010136014.1

15. Orotidine-5'-phosphate decarboxylase, EC 4.1.1.23
   H+ + Orotidine 5'-phosphate -> CO2 + UMP  (cytosol)
   Genes: WP_010137098.1

16. Phosphoribosylaminoimidazolesuccinocarboxamide synthase, EC 6.3.2.6
   5-amino-1-(5-phospho-D-ribosyl)imidazole-4-carboxylate + L-Aspartate + ATP -> (S)-2-[5-Amino-1-(5-phospho-D-ribosyl)imidazole-4-carboxamido]succinate + ADP + H+ + Phosphate  (cytosol)
   Genes: WP_010135716.1

17. Adenylosuccinate lyase, EC 4.3.2.2
   (S)-2-[5-Amino-1-(5-phospho-D-ribosyl)imidazole-4-carboxamido]succinate <-> 5-Amino-1-(5-Phospho-D-ribosyl)imidazole-4-carboxamide + Fumarate  (cytosol)
   Genes: WP_010134888.1

18. Adenylsuccinate lyase, EC 4.3.2.2
   N6-(1,2-Dicarboxyethyl)-AMP <-> AMP + Fumarate  (cytosol)
   Genes: WP_010134888.1

19. Adenylosuccinate synthase, EC 6.3.4.4
   L-Aspartate + GTP + IMP -> N6-(1,2-Dicarboxyethyl)-AMP + GDP + 2 H+ + Phosphate  (cytosol)
   Genes: WP_010134819.1

20. Guanylate kinase  GMPdATP, EC 2.7.4.8
   DATP + GMP <-> DADP + GDP  (cytosol)
   Genes: WP_010134652.1

21. GMP reductase, EC 1.7.1.7
   GMP + 2 H+ + Nicotinamide adenine dinucleotide phosphate - reduced -> IMP + Nicotinamide adenine dinucleotide phosphate + Ammonium  (cytosol)
   Genes: WP_010134183.1

22. IMP dehydrogenase, EC 1.1.1.205
   H2O + IMP + Nicotinamide adenine dinucleotide -> H+ + Nicotinamide adenine dinucleotide - reduced + Xanthosine 5'-phosphate  (cytosol)
   Genes: WP_010135534.1 or WP_010135853.1

23. GMP synthase, EC 6.3.5.2
   ATP + Ammonium + Xanthosine 5'-phosphate -> AMP + GMP + 2 H+ + Diphosphate  (cytosol)
   Genes: WP_010134981.1

24. GMP synthase, EC 6.3.5.2
   ATP + L-Glutamine + H2O + Xanthosine 5'-phosphate -> AMP + L-Glutamate + GMP + 2 H+ + Diphosphate  (cytosol)
   Genes: WP_010134981.1